Organism: Manihot esculenta
Source: CassavaCyc enzyme list, placed on PMN pathways by enzyme name (computationally predicted pathway/genome database)

Reactions in order:
1. a palmitoleoyl-[acp] + a malonyl-[acp] + H+ => an (11Z)-3-oxooctadec-11-enoyl-[acp] + CO2 + a soluble [acyl-carrier protein] (EC 2.3.1.179)
   enzyme: 3-oxo-cis-vaccenoyl-[acp] synthase, encoded by Manes.03G043700, Manes.16G091400, Manes.04G148300, Manes.04G149701
2. an (11Z)-3-oxooctadec-11-enoyl-[acp] + NADPH + H+ => a (3R,11Z)-3-hydroxyoctadec-11-enoyl-[acp] + NADP+ (EC 1.1.1.100)
   no enzyme is linked to this step in the database
3. a (3R,11Z)-3-hydroxyoctadec-11-enoyl-[acp] => a (2E,11Z)-octadeca-2,11-dienoyl-[acp] + H2O (EC 4.2.1.59)
   no enzyme is linked to this step in the database
4. a (2E,11Z)-octadeca-2,11-dienoyl-[acp] + NADH + H+ => a cis-vaccenoyl-[acp] + NAD+ (EC 1.3.1.9)
   no enzyme is linked to this step in the database
5. a cis-vaccenoyl-[acp] + H2O => cis-vaccenate + a soluble [acyl-carrier protein] + H+ (EC 3.1.2.14; location: periplasm (sensu Gram-negative Bacteria), cytosol)
   no enzyme is linked to this step in the database

Genes (4): Manes.03G043700, Manes.16G091400, Manes.04G148300, Manes.04G149701

The pathway described above is: cis-vaccenate biosynthesis

Identifier: PWY-5973
Synonyms: cis vaccenic acid acid biosynthesis
Pathway class: Unsaturated Fatty Acid Biosynthesis
Linked pathways: a palmitoleoyl-[acp] -> palmitoleate biosynthesis I (from (5Z)-dodec-5-enoate); a cis-vaccenoyl-[acp] -> CDP-diacylglycerol biosynthesis II
Evidence in the reference record: experimental

Summary (from the reference record of this pathway):
The only unsaturated fatty acids found in Escherichia coli, palmitoleate and cis-vaccenate, comprise about one-half the fatty acid content of the organism. The proportion of unsaturated fatty acids is known to increase in Escherichia coli with lower growth temperature, a phenomenon found in most organisms that provides a mechanism for adjusting the lipid phase transition of the membrane phospholipids to differing temperatures. β-ketoacyl-ACP synthase II is the only enzyme that can catalyze the conversion of palmitoleate to cis-vaccenate, and is believed to play a major role in the thermal regulation of fatty acid composition of the membrane phospholipids of Escherichia coli [PMID 6988423]. β-ketoacyl-ACP synthase II is one of three β-ketoacyl-ACP synthases (KAS) in Escherichia coli: β-ketoacyl-ACP synthase I, β-ketoacyl-ACP synthase II and β-ketoacyl-ACP synthase III, encoded by fabB, fabF and fabH, respectively. It has been shown that β-ketoacyl-ACP synthase II is more active at low temperatures (relative to the overall rate of fatty acid synthesis) than at high temperatures [PMID 7002930]. This relative increase results in the production of cis-vaccenate rather than palmitoleate. Furthermore, because the former (but not the later) can be incorporated into both positions of sn-glycerol 3-phosphate, the synthesis of diunsaturated phospholipids occurs and the thermotrophic phase transition of the membrane phospholipids is lowered [PMID 6988423]. Some plant species such as Asclepias syriaca and Dolichandra unguis-cati (Doxantha unguis-cati L.) produce relatively high levels of palmitoleate and cis-vaccenate in their seed oils. The plastidal synthesis of cis-vaccenate from palmitoleate via KASII is thought to be similar to that of the Escherichia coli pathway (in [PMID 20943853]). KAS II enzymes (EC 2.3.1.179) have been characterized in Brassica napus [PMID 11442062] and Spinacia oleracea [PMID 6756317], and a NADH-dependent enoyl-ACP reductase (EC 1.3.1.9) has been characterized in these and several other plant species [PMID 6756317, 1912503, 7075600, 7125663].
